Organism: Triticum aestivum
Source: MapMan bin assignment (PLAZA 5.0)

Genes assigned to this bin (16):
LOC123129242 LOC123060391 LOC123103203 LOC123085162 LOC123120490 LOC101290670 LOC123182400 LOC123146390 LOC123086322 LOC123090284 TraesCS6B03G1305500 LOC123096692 LOC123167888 LOC123111400 LOC123098240 LOC123137373

MapMan bin: Solute transport > carrier-mediated transport > MOP superfamily > MATE family > metal-citrate complex transporter (FRD)
Identifier: 24.2.4.1.3
Parent bin: Solute transport > carrier-mediated transport > MOP superfamily > MATE family
